MapMan bin: Chromatin organisation > nucleosome remodeling > ALC1 chromatin remodeling complex
Species: Miscanthus sinensis
Database: MapMan bin assignment (PLAZA 5.0)
Identifier: 12.4.5
Parent bin: Chromatin organisation > nucleosome remodeling
Child terms with annotated genes: Chromatin organisation > nucleosome remodeling > ALC1 chromatin remodeling complex > ATPase component ALC1 (1)

Chromatin organisation > nucleosome remodeling > ALC1 chromatin remodeling complex > ATPase component ALC1 (1):
MisinT068900
